Exchange/demand reaction in Rikenella microfusus DSM 15922
Subsystem of AGORA2 Rikenella microfusus DSM 15922, a genome-scale metabolic model of Rikenella microfusus DSM 15922, version 2.01. It holds 87 reactions and 96 genes.

reaction | equation | compartment | EC | gene rule | PMID
DM_atp_c_: Demand for ATP, Cytosolic | ATP + H2O => ADP + H+ + phosphate | cytosol | - | - | -
dreplication: DNA replication | => DNA replication | cytosol | - | unknown gene and holA and unknown gene and (RIKMI_RS12535 or dnaG or RIKMI_RS0102465) and RIKMI_RS0105325 and priA and RIKMI_RS0106310 and RIKMI_RS14050 and gyrA and topA and unknown gene and RIKMI_RS0104135 and dnaA and RIKMI_RS14625 and gyrB and unknown genes and ligA and dnaN and unknown gene and dnaE | -
pbiosynthesis: Protein biosynthesis | => Protein biosynthesis | cytosol | - | fmt and rplN and cysS and rplT and rplF and rpsN and rplX and alaS and RIKMI_RS0101265 and rpmH and unknown gene and rpsF and unknown gene and rpsR and rpsU and gltX and hisS and rpsT and rpmC and rplJ and tilS and rpsO and tyrS and leuS and rpsL and RIKMI_RS0109285 and rplU and rplA and rpmA and rplO and rpsM and ykgO and unknown gene and rplD and rplI and unknown gene and rpmI and RIKMI_RS0108550 and rpsE and rpsI and trpS and asnS and unknown gene and rplL and pheS and rpsH and aspS and rplM and ileS and rplW and rplB and unknown gene and rpmG and unknown gene and rpsS and pheT and rpsD and rplV and metG and serS and rpsK and rpsG and rpsC and argS and rpmF and rplE and lysS and rplS and rplR and rpsQ and thrS and rplC and rpmD and rplQ and rpsJ and rplP and rpsB | -
rtranscription: RNA transcription | => RNA transcription | cytosol | - | nusA and unknown gene and rnc and unknown gene and rpoC and RIKMI_RS0103890 and unknown gene and trmD and RIKMI_RS0106015 and RIKMI_RS0103345 and rpoB and RIKMI_RS0109840 and unknown gene | -
Boundary reactions, cytosol, leaves the system: 4-Hydroxy-benzyl alcohol; 5-deoxyribose.
Boundary reactions, extracellular space, both ways: meso-2,6-Diaminoheptanedioate; 2-Oxobutanoate; Acetate; Adenosylcobalamin; L-alanyl-L-aspartate; L-alanyl-L-glutamine; L-alanyl-L-glutamate; L-alanylglycine; L-alanyl-L-histidine; L-alanyl-L-leucine; L-alanyl-L-threonine; L-arginine; benzoate; Benzamide; calcium(2+); Cob(I)alamin; Cob(II)alamin; Cadmium; L-cysteinylglycine; Chloride; Carbon dioxide; Co2+; chromate; Cu2+; Fe2+; Fe3+; Folate; Formate; Fumarate; D-Galacturonate; D-glucose; D-glucuronate; Glycyl-L-asparagine; Glycyl-L-aspartate; Glycerol; Gly-Cys; Glycyl-L-glutamine; Glycyl-L-glutamate; Glycylleucine; Glycyl-L-methionine; Glycylphenylalanine; Glycylproline; Glycyl-L-tyrosine; proton; Water; Hg2+; L-histidine; Indole; potassium; D-lactate; Lactose; L-leucine; D-Mannose; mannotriose (beta-1,4); Melibiose; L-methionyl-L-alanine; magnesium; Mn2+; Menaquinone 7; Sodium; Ammonium; O2; Lead; L-phenylalanine; Protoheme; hydrogenphosphate; Propionate; Diphosphate; Riboflavin; L-serine; Siroheme; sulfate; Spermidine; Succinate; Thiamin monophosphate; L-threonine; L-tyrosine; Urea; Zinc.
Boundary reactions, cytosol, both ways: Produced biomass; Peptidoglycan polymer (n-1 subunits).

Genes: holA, RIKMI_RS12535, dnaG, RIKMI_RS0102465, RIKMI_RS0105325, priA, RIKMI_RS0106310, RIKMI_RS14050, gyrA, topA, RIKMI_RS0104135, dnaA, RIKMI_RS14625, gyrB, ligA, dnaN, dnaE, fmt, rplN, cysS, rplT, rplF, rpsN, rplX, alaS, RIKMI_RS0101265, rpmH, rpsF, rpsR, rpsU, gltX, hisS, rpsT, rpmC, rplJ, tilS, rpsO, tyrS, leuS, rpsL, RIKMI_RS0109285, rplU, rplA, rpmA, rplO, rpsM, ykgO, rplD, rplI, rpmI, RIKMI_RS0108550, rpsE, rpsI, trpS, asnS, rplL, pheS, rpsH, aspS, rplM, ileS, rplW, rplB, rpmG, rpsS, pheT, rpsD, rplV, metG, serS, rpsK, rpsG, rpsC, argS, rpmF, rplE, lysS, rplS, rplR, rpsQ, thrS, rplC, rpmD, rplQ, rpsJ, rplP, rpsB, nusA, rnc, rpoC, RIKMI_RS0103890, trmD, RIKMI_RS0106015, RIKMI_RS0103345, rpoB, RIKMI_RS0109840